MapMan bin: Secondary metabolism > phenolics > flavonoid biosynthesis > polyketide/acetate pathway
Species: Medicago truncatula
Database: MapMan bin assignment (PLAZA 5.0)
Identifier: 9.2.2.1
Parent bin: Secondary metabolism > phenolics > flavonoid biosynthesis
Child terms with annotated genes: Secondary metabolism > phenolics > flavonoid biosynthesis > polyketide/acetate pathway > enoyl-CoA hydratase (ECH) (1); Secondary metabolism > phenolics > flavonoid biosynthesis > polyketide/acetate pathway > hydroxyacyl-CoA dehydrogenase (HCD) (1); Secondary metabolism > phenolics > flavonoid biosynthesis > polyketide/acetate pathway > 3-ketoacyl-CoA thiolase (KAT) (2); Secondary metabolism > phenolics > flavonoid biosynthesis > polyketide/acetate pathway > acetyl-CoA carboxylase (ACC) (2)

Secondary metabolism > phenolics > flavonoid biosynthesis > polyketide/acetate pathway > enoyl-CoA hydratase (ECH) (1):
- Medtr3g046330

Secondary metabolism > phenolics > flavonoid biosynthesis > polyketide/acetate pathway > hydroxyacyl-CoA dehydrogenase (HCD) (1):
- Medtr7g406860

Secondary metabolism > phenolics > flavonoid biosynthesis > polyketide/acetate pathway > 3-ketoacyl-CoA thiolase (KAT) (2):
Medtr1g047210, Medtr4g022430

Secondary metabolism > phenolics > flavonoid biosynthesis > polyketide/acetate pathway > acetyl-CoA carboxylase (ACC) (2):
Medtr3g073820 Medtr3g073860
